EMBL GEMs Mycoplasma fermentans M64: Transport, Inner Membrane
Organism: Mycoplasma fermentans M64
40 reactions and 4 genes.
The model file names no subsystems; reactions are grouped by the subsystem or pathway that their identifiers have in BiGG, VMH, KEGG or MetaCyc, so a group may be only a fragment of its pathway.

1. 2-Acyl-sn-glycero-3-phosphatidate (n-C12:0) transporter via facilitated diffusion (periplasm)
   2-dodecanoyl-sn-glycerol 3-phosphate [periplasm] → 2-dodecanoyl-sn-glycerol 3-phosphate [cytosol]

2. 2-Acyl-sn-glycero-3-phosphatidate (n-C14:0) transporter via facilitated diffusion (periplasm)
   2-tetradecanoyl-sn-glycerol 3-phosphate [periplasm] → 2-tetradecanoyl-sn-glycerol 3-phosphate [cytosol]

3. 2-Acyl-sn-glycero-3-phosphatidate (n-C16:0) transporter via facilitated diffusion (periplasm)
   2-hexadecanoyl-sn-glycerol 3-phosphate [periplasm] → 2-hexadecanoyl-sn-glycerol 3-phosphate [cytosol]

4. 2-Acyl-sn-glycero-3-phosphatidate (n-C16:1) transporter via facilitated diffusion (periplasm)
   2-hexadec-9-enoyl-sn-glycerol 3-phosphate [periplasm] → 2-hexadec-9-enoyl-sn-glycerol 3-phosphate [cytosol]

5. 2-Acyl-sn-glycero-3-phosphatidate (n-C18:0) transporter via facilitated diffusion (periplasm)
   2-octadecanoyl-sn-glycerol 3-phosphate [periplasm] → 2-octadecanoyl-sn-glycerol 3-phosphate [cytosol]

6. 2-Acyl-sn-glycero-3-phosphatidate (n-C18:1) transporter via facilitated diffusion (periplasm)
   2-octadec-11-enoyl-sn-glycerol 3-phosphate [periplasm] → 2-octadec-11-enoyl-sn-glycerol 3-phosphate [cytosol]

7. 2-Acyl-sn-glycero-3-phosphoethanolamine (n-C12:0) transporter via facilitated diffusion (periplasm)
   2-Acyl-sn-glycero-3-phosphoethanolamine (n-C12:0) [periplasm] → 2-Acyl-sn-glycero-3-phosphoethanolamine (n-C12:0) [cytosol]

8. 2-Acyl-sn-glycero-3-phosphoethanolamine (n-C14:0) transporter via facilitated diffusion (periplasm)
   2-Acyl-sn-glycero-3-phosphoethanolamine (n-C14:0) [periplasm] → 2-Acyl-sn-glycero-3-phosphoethanolamine (n-C14:0) [cytosol]

9. 2-Acyl-sn-glycero-3-phosphoethanolamine (n-C14:1) transporter via facilitated diffusion (periplasm)
   2-Acyl-sn-glycero-3-phosphoethanolamine (n-C14:1) [periplasm] → 2-Acyl-sn-glycero-3-phosphoethanolamine (n-C14:1) [cytosol]

10. 2-Acyl-sn-glycero-3-phosphoethanolamine (n-C16:0) transporter via facilitated diffusion (periplasm)
   2-Acyl-sn-glycero-3-phosphoethanolamine (n-C16:0) [periplasm] → 2-Acyl-sn-glycero-3-phosphoethanolamine (n-C16:0) [cytosol]

11. 2-Acyl-sn-glycero-3-phosphoethanolamine (n-C16:1) transporter via facilitated diffusion (periplasm)
   2-Acyl-sn-glycero-3-phosphoethanolamine (n-C16:1) [periplasm] → 2-Acyl-sn-glycero-3-phosphoethanolamine (n-C16:1) [cytosol]

12. 2-Acyl-sn-glycero-3-phosphoethanolamine (n-C18:0) transporter via facilitated diffusion (periplasm)
   2-Acyl-sn-glycero-3-phosphoethanolamine (n-C18:0) [periplasm] → 2-Acyl-sn-glycero-3-phosphoethanolamine (n-C18:0) [cytosol]

13. 2-Acyl-sn-glycero-3-phosphoglycerol (n-C12:0) transporter via facilitated diffusion (periplasm)
   2-Acyl-sn-glycero-3-phosphoglycerol (n-C12:0) [periplasm] → 2-Acyl-sn-glycero-3-phosphoglycerol (n-C12:0) [cytosol]

14. 2-Acyl-sn-glycero-3-phosphoglycerol (n-C18:0) transporter via facilitated diffusion (periplasm)
   2-Acyl-sn-glycero-3-phosphoglycerol (n-C18:0) [periplasm] → 2-Acyl-sn-glycero-3-phosphoglycerol (n-C18:0) [cytosol]

15. L-ascorbate transport via PEP:Pyr PTS (periplasm)
   Phosphoenolpyruvate [cytosol] + L-Ascorbate [periplasm] → L-ascorbate-6-phosphate [cytosol] + Pyruvate [cytosol]

16. CO2 transporter via diffusion (periplasm)
   CO2 [periplasm] ⇌ CO2 [cytosol]
   Genes: none (spontaneous)

17. D-glycerate transport via proton symport, reversible (periplasm)
   (R)-Glycerate [periplasm] + H+ [periplasm] ⇌ (R)-Glycerate [cytosol] + H+ [cytosol]

18. Glycerol transport via channel (periplasm)
   Glycerol [cytosol] ⇌ Glycerol [periplasm]
   Genes: none (spontaneous)

19. H2O transport via diffusion (periplasm)
   H2O [periplasm] ⇌ H2O [cytosol]
   Genes: none (spontaneous)

20. Phosphatidate transport via ABC system (n-C12:0, periplasm)
   ATP [cytosol] + H2O [cytosol] + 1,2-didodecanoyl-sn-glycerol 3-phosphate [cytosol] → ADP [cytosol] + H+ [cytosol] + Phosphate [cytosol] + 1,2-didodecanoyl-sn-glycerol 3-phosphate [periplasm]
   Genes: WP_013354807.1 or WP_013526917.1 or WP_013527010.1

21. Phosphatidate transport via ABC system (n-C14:0, periplasm)
   ATP [cytosol] + H2O [cytosol] + 1,2-ditetradecanoyl-sn-glycerol 3-phosphate [cytosol] → ADP [cytosol] + H+ [cytosol] + Phosphate [cytosol] + 1,2-ditetradecanoyl-sn-glycerol 3-phosphate [periplasm]
   Genes: WP_013354807.1 or WP_013526917.1 or WP_013527010.1

22. Phosphatidate transport via ABC system (n-C16:0, periplasm)
   ATP [cytosol] + H2O [cytosol] + 1,2-dihexadecanoyl-sn-glycerol 3-phosphate [cytosol] → ADP [cytosol] + H+ [cytosol] + Phosphate [cytosol] + 1,2-dihexadecanoyl-sn-glycerol 3-phosphate [periplasm]
   Genes: WP_013354807.1 or WP_013526917.1 or WP_013527010.1

23. Phosphatidate transport via ABC system (n-C16:1, periplasm)
   ATP [cytosol] + H2O [cytosol] + 1,2-dihexadec-9-enoyl-sn-glycerol 3-phosphate [cytosol] → ADP [cytosol] + H+ [cytosol] + Phosphate [cytosol] + 1,2-dihexadec-9-enoyl-sn-glycerol 3-phosphate [periplasm]
   Genes: WP_013354807.1 or WP_013526917.1 or WP_013527010.1

24. Phosphatidate transport via ABC system (n-C18:0, periplasm)
   ATP [cytosol] + H2O [cytosol] + 1,2-dioctadecanoyl-sn-glycerol 3-phosphate [cytosol] → ADP [cytosol] + H+ [cytosol] + Phosphate [cytosol] + 1,2-dioctadecanoyl-sn-glycerol 3-phosphate [periplasm]
   Genes: WP_013354807.1 or WP_013526917.1 or WP_013527010.1

25. Phosphatidate transport via ABC system (n-C18:1, periplasm)
   ATP [cytosol] + H2O [cytosol] + 1,2-dioctadec-11-enoyl-sn-glycerol 3-phosphate [cytosol] → ADP [cytosol] + H+ [cytosol] + Phosphate [cytosol] + 1,2-dioctadec-11-enoyl-sn-glycerol 3-phosphate [periplasm]
   Genes: WP_013354807.1 or WP_013526917.1 or WP_013527010.1

26. Phosphatidylethanolamine transport via ABC system (n-C12:0, periplasm)
   ATP [cytosol] + H2O [cytosol] + Phosphatidylethanolamine (didodecanoyl, n-C12:0) [cytosol] → ADP [cytosol] + H+ [cytosol] + Phosphate [cytosol] + Phosphatidylethanolamine (didodecanoyl, n-C12:0) [periplasm]
   Genes: WP_013354807.1 or WP_013526917.1 or WP_013527010.1

27. Phosphatidylethanolamine transport via ABC system (n-C14:0, periplasm)
   ATP [cytosol] + H2O [cytosol] + Phosphatidylethanolamine (ditetradecanoyl, n-C14:0) [cytosol] → ADP [cytosol] + H+ [cytosol] + Phosphate [cytosol] + Phosphatidylethanolamine (ditetradecanoyl, n-C14:0) [periplasm]
   Genes: WP_013354807.1 or WP_013526917.1 or WP_013527010.1

28. Phosphatidylethanolamine transport via ABC system (n-C14:1, periplasm)
   ATP [cytosol] + H2O [cytosol] + Phosphatidylethanolamine (ditetradec-7-enoyl, n-C14:1) [cytosol] → ADP [cytosol] + H+ [cytosol] + Phosphate [cytosol] + Phosphatidylethanolamine (ditetradec-7-enoyl, n-C14:1) [periplasm]
   Genes: WP_013354807.1 or WP_013526917.1 or WP_013527010.1

29. Phosphatidylethanolamine transport via ABC system (n-C16:0, periplasm)
   ATP [cytosol] + H2O [cytosol] + Phosphatidylethanolamine (dihexadecanoyl, n-C16:0) [cytosol] → ADP [cytosol] + H+ [cytosol] + Phosphate [cytosol] + Phosphatidylethanolamine (dihexadecanoyl, n-C16:0) [periplasm]
   Genes: WP_013354807.1 or WP_013526917.1 or WP_013527010.1

30. Phosphatidylethanolamine transport via ABC system (n-C16:1, periplasm)
   ATP [cytosol] + H2O [cytosol] + Phosphatidylethanolamine (dihexadec-9enoyl, n-C16:1) [cytosol] → ADP [cytosol] + H+ [cytosol] + Phosphate [cytosol] + Phosphatidylethanolamine (dihexadec-9enoyl, n-C16:1) [periplasm]
   Genes: WP_013354807.1 or WP_013526917.1 or WP_013527010.1

31. Phosphatidylethanolamine transport via ABC system (n-C18:0, periplasm)
   ATP [cytosol] + H2O [cytosol] + Phosphatidylethanolamine (dioctadecanoyl, n-C18:0) [cytosol] → ADP [cytosol] + H+ [cytosol] + Phosphate [cytosol] + Phosphatidylethanolamine (dioctadecanoyl, n-C18:0) [periplasm]
   Genes: WP_013354807.1 or WP_013526917.1 or WP_013527010.1

32. Phosphatidylglycerol transport via ABC system (n-C12:0, periplasm)
   ATP [cytosol] + H2O [cytosol] + Phosphatidylglycerol (didodecanoyl, n-C12:0) [cytosol] → ADP [cytosol] + H+ [cytosol] + Phosphate [cytosol] + Phosphatidylglycerol (didodecanoyl, n-C12:0) [periplasm]
   Genes: WP_013354807.1 or WP_013526917.1 or WP_013527010.1

33. Phosphatidylglycerol transport via ABC system (n-C18:0, periplasm)
   ATP [cytosol] + H2O [cytosol] + Phosphatidylglycerol (dioctadecanoyl, n-C18:0) [cytosol] → ADP [cytosol] + H+ [cytosol] + Phosphate [cytosol] + Phosphatidylglycerol (dioctadecanoyl, n-C18:0) [periplasm]
   Genes: WP_013354807.1 or WP_013526917.1 or WP_013527010.1

34. Phosphatidylglycerophosphate transport via ABC system (n-C12:0, periplasm)
   ATP [cytosol] + H2O [cytosol] + Phosphatidylglycerophosphate (didodecanoyl, n-C12:0) [cytosol] → ADP [cytosol] + H+ [cytosol] + Phosphate [cytosol] + Phosphatidylglycerophosphate (didodecanoyl, n-C12:0) [periplasm]
   Genes: WP_013354807.1 or WP_013526917.1 or WP_013527010.1

35. Phosphatidylglycerophosphate transport via ABC system (n-C18:0, periplasm)
   ATP [cytosol] + H2O [cytosol] + Phosphatidylglycerophosphate (dioctadecanoyl, n-C18:0) [cytosol] → ADP [cytosol] + H+ [cytosol] + Phosphate [cytosol] + Phosphatidylglycerophosphate (dioctadecanoyl, n-C18:0) [periplasm]
   Genes: WP_013354807.1 or WP_013526917.1 or WP_013527010.1

36. L-Prolinylglycine (Pro-Gly) transport via ABC system (periplasm)
   ATP [cytosol] + H2O [cytosol] + L-Prolinylglycine [periplasm] → ADP [cytosol] + H+ [cytosol] + Phosphate [cytosol] + L-Prolinylglycine [cytosol]

37. Pyridoxal import
   Pyridoxal [periplasm] → Pyridoxal [cytosol]

38. Thymidine transport in via proton symport (periplasm)
   H+ [periplasm] + Thymidine [periplasm] ⇌ H+ [cytosol] + Thymidine [cytosol]

39. D-arabinose transport via ABC system (periplasm)
   ATP [cytosol] + H2O [cytosol] + D Arabinose [periplasm] → ADP [cytosol] + H+ [cytosol] + Phosphate [cytosol] + D Arabinose [cytosol]

40. D-arabinose transport via proton antiport (periplasm)
   H+ [periplasm] + D Arabinose [cytosol] → H+ [cytosol] + D Arabinose [periplasm]
   Genes: WP_013354998.1

Genes: WP_013354998.1, WP_013354807.1, WP_013526917.1, WP_013527010.1